L-valine biosynthesis in Streptomyces inhibens

Class: Amino-acid biosynthesis. Proteins placed by automatic annotation (unreviewed entries).

Sub-pathway: L-valine from pyruvate
Step 1 of 4: acetolactate synthase (EC 2.2.1.6). Genes: DY245_15705 (A0A371Q3V0), DY245_15710 (A0A371Q3V4)
  2 pyruvate + H(+) = (2S)-2-acetolactate + CO2 [RHEA:25249]
Step 2 of 4: ketol-acid reductoisomerase (NADP(+)) (EC 1.1.1.86); ketol-acid reductoisomerase [NAD(P)(+)] (EC 1.1.1.383). Genes: ilvC (DY245_15700, A0A371Q4U7)
  (2R)-2,3-dihydroxy-3-methylbutanoate + NADP(+) = (2S)-2-acetolactate + NADPH + H(+) [RHEA:22068]
  (2R,3R)-2,3-dihydroxy-3-methylpentanoate + NADP(+) = (S)-2-ethyl-2-hydroxy-3-oxobutanoate + NADPH + H(+) [RHEA:13493]
Step 3 of 4: dihydroxy-acid dehydratase (EC 4.2.1.9). Genes: ilvD (DY245_21615, A0A371Q185)
  (2R)-2,3-dihydroxy-3-methylbutanoate = 3-methyl-2-oxobutanoate + H2O [RHEA:24809]
  (2R,3R)-2,3-dihydroxy-3-methylpentanoate = (S)-3-methyl-2-oxopentanoate + H2O [RHEA:27694]
Step 4 of 4: branched-chain-amino-acid transaminase (EC 2.6.1.42). Genes: DY245_36350 (A0A371PTC9)
  L-isoleucine + 2-oxoglutarate = (S)-3-methyl-2-oxopentanoate + L-glutamate [RHEA:24801]
  L-valine + 2-oxoglutarate = 3-methyl-2-oxobutanoate + L-glutamate [RHEA:24813]
  L-leucine + 2-oxoglutarate = 4-methyl-2-oxopentanoate + L-glutamate [RHEA:18321]
